Peptidoglycan biosynthesis in Ruegeria intermedia

Class: Cell wall biogenesis. Proteins placed by automatic annotation (unreviewed entries).

Member: D-alanine--D-alanine ligase (EC 6.3.2.4). Genes: ddl (SAMN05444279_103186, A0A1M4U5R9)
  2 D-alanine + ATP = D-alanyl-D-alanine + ADP + phosphate + H(+) [RHEA:11224]
Member: UDP-N-acetylmuramate dehydrogenase (EC 1.3.1.98). Genes: murB (SAMN05444279_103185, A0A1M4U5C6)
  UDP-N-acetyl-alpha-D-muramate + NADP(+) = UDP-N-acetyl-3-O-(1-carboxyvinyl)-alpha-D-glucosamine + NADPH + H(+) [RHEA:12248]
Member: glutamate racemase (EC 5.1.1.3). Genes: murI (SAMN05444279_10678, A0A1M4VHZ6)
  L-glutamate = D-glutamate [RHEA:12813]
Member: UDP-N-acetylmuramoyl-L-alanine--D-glutamate ligase (EC 6.3.2.9). Genes: murD (SAMN05444279_103176, A0A1M4U502)
  UDP-N-acetyl-alpha-D-muramoyl-L-alanine + D-glutamate + ATP = UDP-N-acetyl-alpha-D-muramoyl-L-alanyl-D-glutamate + ADP + phosphate + H(+) [RHEA:16429]
Member: UDP-N-acetylglucosamine 1-carboxyvinyltransferase (EC 2.5.1.7). Genes: murA (SAMN05444279_10515, A0A1M4UVQ3)
  phosphoenolpyruvate + UDP-N-acetyl-alpha-D-glucosamine = UDP-N-acetyl-3-O-(1-carboxyvinyl)-alpha-D-glucosamine + phosphate [RHEA:18681]
Member: UDP-N-acetylmuramate--L-alanine ligase (EC 6.3.2.8). Genes: murC (SAMN05444279_103181, A0A1M4U5C2)
  UDP-N-acetyl-alpha-D-muramate + L-alanine + ATP = UDP-N-acetyl-alpha-D-muramoyl-L-alanine + ADP + phosphate + H(+) [RHEA:23372]
Member: UDP-N-acetylmuramoyl-L-alanyl-D-glutamate--2,6-diaminopimelate ligase (EC 6.3.2.13). Genes: murE (SAMN05444279_103173, A0A1M4U566)
  UDP-N-acetyl-alpha-D-muramoyl-L-alanyl-D-glutamate + meso-2,6-diaminopimelate + ATP = UDP-N-acetyl-alpha-D-muramoyl-L-alanyl-gamma-D-glutamyl-meso-2,6-diaminopimelate + ADP + phosphate + H(+) [RHEA:23676]
Member: peptidoglycan glycosyltransferase (EC 2.4.99.28). Genes: SAMN05444279_104126 (A0A1M4UKJ6), SAMN05444279_11240 (A0A1M4XLV8), mrdB (SAMN05444279_12813, A0A1M5ASL4), mtgA (SAMN05444279_12928, A0A1M5AY95)
  [GlcNAc-(1->4)-Mur2Ac(oyl-L-Ala-gamma-D-Glu-L-Lys-D-Ala-D-Ala)](n)-di-trans,octa-cis-undecaprenyl diphosphate + beta-D-GlcNAc-(1->4)-Mur2Ac(oyl-L-Ala-gamma-D-Glu-L-Lys-D-Ala-D-Ala)-di-trans,octa-cis-undecaprenyl diphosphate = [GlcNAc-(1->4)-Mur2Ac(oyl-L-Ala-gamma-D-Glu-L-Lys-D-Ala-D-Ala)](n+1)-di-trans,octa-cis-undecaprenyl diphosphate + di-trans,octa-cis-undecaprenyl diphosphate + H(+) [RHEA:23708]
Member: UDP-N-acetylmuramoyl-tripeptide--D-alanyl-D-alanine ligase (EC 6.3.2.10). Genes: murF (SAMN05444279_103174, A0A1M4U4V2)
  D-alanyl-D-alanine + UDP-N-acetyl-alpha-D-muramoyl-L-alanyl-gamma-D-glutamyl-meso-2,6-diaminopimelate + ATP = UDP-N-acetyl-alpha-D-muramoyl-L-alanyl-gamma-D-glutamyl-meso-2,6-diaminopimeloyl-D-alanyl-D-alanine + ADP + phosphate + H(+) [RHEA:28374]
Member: phospho-N-acetylmuramoyl-pentapeptide-transferase (EC 2.7.8.13). Genes: mraY (SAMN05444279_103175, A0A1M4U4Q0)
  UDP-N-acetyl-alpha-D-muramoyl-L-alanyl-gamma-D-glutamyl-meso-2,6-diaminopimeloyl-D-alanyl-D-alanine + di-trans,octa-cis-undecaprenyl phosphate = di-trans,octa-cis-undecaprenyl diphospho-N-acetyl-alpha-D-muramoyl-L-alanyl-D-glutamyl-meso-2,6-diaminopimeloyl-D-alanyl-D-alanine + UMP [RHEA:28386]
Member: undecaprenyldiphospho-muramoylpentapeptide beta-N-acetylglucosaminyltransferase (EC 2.4.1.227). Genes: murG (SAMN05444279_103180, A0A1M4U5B7)
  di-trans,octa-cis-undecaprenyl diphospho-N-acetyl-alpha-D-muramoyl-L-alanyl-D-glutamyl-meso-2,6-diaminopimeloyl-D-alanyl-D-alanine + UDP-N-acetyl-alpha-D-glucosamine = di-trans,octa-cis-undecaprenyl diphospho-[N-acetyl-alpha-D-glucosaminyl-(1->4)]-N-acetyl-alpha-D-muramoyl-L-alanyl-D-glutamyl-meso-2,6-diaminopimeloyl-D-alanyl-D-alanine + UDP + H(+) [RHEA:31227]
Other members. Genes: SAMN05444279_10167 (A0A1M4SE14), SAMN05444279_10224 (A0A1M4T5R9), SAMN05444279_10699 (A0A1M4VK40), SAMN05444279_10857 (A0A1M4WAL6), SAMN05444279_11292 (A0A1M4XP86), SAMN05444279_1185 (A0A1M4Z5B1), SAMN05444279_12157 (A0A1M4ZTA0), SAMN05444279_12155 (A0A1M4ZTC1), SAMN05444279_1233 (A0A1M5A350), murJ (SAMN05444279_1346, A0A1M5B7N5)
